A KEGG organism pathway
Organism: Streptomyces tuirus (Prokaryotes > Bacteria > Actinomycetota > Streptomyces)
Projected from a reference pathway through KEGG orthologs, so not all of it need apply to this organism.

## Reactions
* 3-Oxo-OPC8-CoA => OPC6-CoA. OPC6-CoA + Acetyl-CoA <=> CoA + 3-Oxo-OPC8-CoA (R07891, EC 2.3.1.16). Catalysed by acetyl-CoA acyltransferase: GCM10017668_09040, atoB (GCM10017668_16610), fadA5 (GCM10017668_19750), GCM10017668_55160.
* 3-Oxo-OPC6-CoA => OPC4-CoA. OPC4-CoA + Acetyl-CoA <=> CoA + 3-Oxo-OPC6-CoA (R07895, EC 2.3.1.16). Catalysed by acetyl-CoA acyltransferase: GCM10017668_09040, atoB, fadA5, GCM10017668_55160.
* 3-Oxo-OPC4-CoA => (+)-7-Isojasmonic acid CoA. (+)-7-Isojasmonic acid CoA + Acetyl-CoA <=> CoA + 3-Oxo-OPC4-CoA (R07899, EC 2.3.1.16). Catalysed by acetyl-CoA acyltransferase: GCM10017668_09040, atoB, fadA5, GCM10017668_55160.

The pathway described above: alpha-Linolenic acid metabolism - Streptomyces tuirus
KEGG pathway stui00592
Class: Metabolism > Lipid metabolism
